One subsystem of Path2Models BMID000000141994, a genome-scale metabolic model of Oceanimonas sp. (strain GK1): 13 reactions and 13 genes.
The model assigns no subsystems; reactions are grouped by the KEGG pathway of their KEGG reaction, so a group may be only a fragment of its pathway. Arrows are two-way because the pipeline did not curate directions.

1. R07665, EC 1.14.13.-
   H2O + 3-hydroxybenzyl alcohol + NAD(+) <-> H(+) + NADH(2-) + 3-phenylphenol + dioxygen  (intracellular)
   Genes: GU3_00395

2. Toluene,NADPH:oxogen oxidoreductase (3-hydroxylating), EC 1.14.13.-
   H2O + 3-phenylphenol + NADP(+) <-> H(+) + dioxygen + NADPH + toluene  (intracellular)
   Genes: GU3_12485

3. R07663, EC 1.14.13.-
   dioxygen + toluene-4-sulfonate <-> sulfate + 4-methylphenol  (intracellular)
   Genes: GU3_00395

4. 4-cresol:acceptor oxidoreductase (methyl-hydroxylating), EC 1.17.99.1
   4 reduced ferredoxin + 4-hydroxybenzaldehyde <-> 4 oxidized ferredoxin + H2O + 4-methylphenol  (intracellular)
   Genes: GU3_14310

5. 4-Methylcatechol:oxygen 1,2-oxidoreductase(decyclizing), EC 1.13.11.1
   2 H(+) + 3-methyl-cis,cis-muconate <-> dioxygen + 4-methylcatechol  (intracellular)
   Genes: GU3_01755

6. 4-hydroxybenzaldehyde:NAD+ oxidoreductase, EC 1.17.1.4, 1.2.1.28, 1.2.1.64, 1.2.1.67
   H2O + 4-hydroxybenzaldehyde + NAD(+) <-> 2 H(+) + NADH(2-) + 4-hydroxybenzoate  (intracellular)
   Genes: MetaCyc_GI6E_2968_MONOMER

7. 4-Methylmuconolactone lyase (decyclizing), EC 5.5.1.1, 5.5.1.7
   H(+) + 3-methyl-cis,cis-muconate <-> 4-carboxylatomethyl-4-methylbut-2-en-1,4-olide(1-)  (intracellular)
   Genes: GU3_01745

8. dienelactone hydrolase, EC 3.1.1.45
   H2O + 3-Chloro-2-methyldienelactone <-> H(+) + 3-chloro-2-methyl-maleylacetate  (intracellular)
   Genes: GU3_09720

9. dienelactone hydrolase, EC 3.1.1.-, 3.1.1.45
   H2O + 2-chloro-5-methyl-dienelactone <-> H(+) + 2-chloro-5-methyl-maleylacetate  (intracellular)
   Genes: GU3_09720

10. muconate cycloisomerase, EC 5.5.1.1
   H(+) + 3-methyl-cis,cis-muconate <-> 4-carboxylatomethyl-3-methylbut-2-en-1,4-olide(1-)  (intracellular)
   Genes: GU3_01745

11. 3-methyl-5-oxo-2,5-dihydrofuran-2-acetate delta3-delat2-isomerase, EC 5.3.3.-, 5.3.3.4, 5.5.1.-
   4-carboxylatomethyl-3-methylbut-2-en-1,4-olide(1-) <-> 4-methyl-3-oxoadipate-enol-lactone  (intracellular)
   Genes: MetaCyc_GI6E_355_MONOMER

12. R09226, EC 3.1.1.-, 3.1.1.24
   H2O + 4-methyl-3-oxoadipate-enol-lactone <-> H(+) + 4-methyl-3-oxoadipate  (intracellular)
   Genes: MetaCyc_GI6E_2969_MONOMER

13. R05599, EC 4.2.1.-
   H2O + (E)-2-benzylidenesuccinyl-CoA(5-) <-> 2-carboxymethyl-3-hydroxyphenylpropionyl-CoA  (intracellular)
   Genes: MetaCyc_GI6E_3143_MONOMER or MetaCyc_GI6E_3144_MONOMER or MetaCyc_GI6E_3150_MONOMER or MetaCyc_GI6E_3284_MONOMER

Genes: GU3_00395, GU3_01745, GU3_01755, GU3_14310, GU3_09720, GU3_12485, MetaCyc_GI6E_355_MONOMER, MetaCyc_GI6E_2969_MONOMER, MetaCyc_GI6E_2968_MONOMER, MetaCyc_GI6E_3143_MONOMER, MetaCyc_GI6E_3144_MONOMER, MetaCyc_GI6E_3150_MONOMER, MetaCyc_GI6E_3284_MONOMER

Subsystem: Toluene degradation